One subsystem of EMBL GEMs Anaerococcus pacaensis 9403502, a genome-scale metabolic model of Anaerococcus pacaensis 9403502: 37 reactions and 7 genes.
The model file names no subsystems; reactions are grouped by the subsystem or pathway that their identifiers have in BiGG, VMH, KEGG or MetaCyc, so a group may be only a fragment of its pathway.

- 3-Oxododecanoyl-CoA + CoA => Acetyl-CoA + Decanoyl-CoA (n-C10:0CoA) in the cytosol. Acetyl-CoA C-acyltransferase (decanoyl-CoA) (r) (EC 2.3.1.9), encoded by WP_019192555.1.
- 2 Acetyl-CoA <=> Acetoacetyl-CoA + CoA in the cytosol. Acetyl-CoA C-acetyltransferase (EC 2.3.1.9), encoded by WP_019192554.1 or WP_019192555.1.
- Acetoacetyl-CoA + H+ + NADH <=> (S)-3-Hydroxybutanoyl-CoA + NAD+ in the cytosol. 3-hydroxyacyl-CoA dehydrogenase (acetoacetyl-CoA) (EC 1.1.1.35), encoded by WP_019192552.1 or WP_019192556.1.
- (S)-3-Hydroxybutanoyl-CoA <=> Crotonoyl-CoA + H2O in the cytosol. 3-hydroxyacyl-CoA dehydratase (3-hydroxybutanoyl-CoA) (EC 4.2.1.55), encoded by WP_019192557.1.
- Butanoyl-CoA + FAD <=> Crotonoyl-CoA + FADH2 in the cytosol. Acyl-CoA dehydrogenase (butanoyl-CoA) (EC 1.3.99.3), encoded by WP_019192687.1 or WP_081651222.1.
- Acetyl-CoA + Butanoyl-CoA <=> 3-Oxohexanoyl-CoA + CoA in the cytosol. Acetyl-CoA C-acyltransferase (butanoyl-CoA) (r) (EC 2.3.1.9), encoded by WP_019192555.1.
- 3-Oxohexanoyl-CoA + H+ + NADH <=> (S)-3-Hydroxyhexanoyl-CoA + NAD+ in the cytosol. 3-hydroxyacyl-CoA dehydrogenase (3-oxohexanoyl-CoA) (EC 1.1.1.35), encoded by WP_019192552.1 or WP_019192556.1.
- (S)-3-Hydroxyhexanoyl-CoA <=> H2O + Trans-Hex-2-enoyl-CoA in the cytosol. 3-hydroxyacyl-CoA dehydratase (3-hydroxyhexanoyl-CoA) (EC 4.2.1.74), encoded by WP_019192557.1.
- FAD + Hexanoyl-CoA (n-C6:0CoA) <=> FADH2 + Trans-Hex-2-enoyl-CoA in the cytosol. Acyl-CoA dehydrogenase (hexanoyl-CoA) (EC 1.3.99.3), encoded by WP_019192687.1 or WP_081651222.1.
- Acetyl-CoA + Hexanoyl-CoA (n-C6:0CoA) <=> 3-Oxooctanoyl-CoA + CoA in the cytosol. Acetyl-CoA C-acyltransferase (hexanoyl-CoA) (r) (EC 2.3.1.9), encoded by WP_019192555.1.
- 3-Oxooctanoyl-CoA + H+ + NADH <=> (S)-3-Hydroxyoctanoyl-CoA + NAD+ in the cytosol. 3-hydroxyacyl-CoA dehydrogenase (3-oxooctanoyl-CoA) (EC 1.1.1.35), encoded by WP_019192552.1 or WP_019192556.1.
- (S)-3-Hydroxyoctanoyl-CoA <=> H2O + Trans-Oct-2-enoyl-CoA in the cytosol. 3-hydroxyacyl-CoA dehydratase (3-hydroxyoctanoyl-CoA) (EC 4.2.1.74), encoded by WP_019192557.1.
- FAD + Octanoyl-CoA (n-C8:0CoA) <=> FADH2 + Trans-Oct-2-enoyl-CoA in the cytosol. Acyl-CoA dehydrogenase (octanoyl-CoA) (EC 1.3.99.3), encoded by WP_019192687.1.
- Acetyl-CoA + Octanoyl-CoA (n-C8:0CoA) <=> 3-Oxodecanoyl-CoA + CoA in the cytosol. Acetyl-CoA C-acyltransferase (octanoyl-CoA) (r) (EC 2.3.1.9), encoded by WP_019192555.1.
- 3-Oxodecanoyl-CoA + H+ + NADH <=> (S)-3-Hydroxydecanoyl-CoA + NAD+ in the cytosol. 3-hydroxyacyl-CoA dehydrogenase (3-oxodecanoyl-CoA) (EC 1.1.1.35), encoded by WP_019192552.1 or WP_019192556.1.
- (S)-3-Hydroxydecanoyl-CoA <=> Trans-Dec-2-enoyl-CoA + H2O in the cytosol. 3-hydroxyacyl-CoA dehydratase (3-hydroxydecanoyl-CoA) (EC 4.2.1.74), encoded by WP_019192557.1.
- Decanoyl-CoA (n-C10:0CoA) + FAD <=> Trans-Dec-2-enoyl-CoA + FADH2 in the cytosol. Acyl-CoA dehydrogenase (decanoyl-CoA) (EC 1.3.99.3), encoded by WP_019192687.1.
- Acetyl-CoA + Dodecanoyl-CoA (n-C12:0CoA) <=> 3-Oxotetradecanoyl-CoA + CoA in the cytosol. Acetyl-CoA C-acyltransferase (dodecanoyl-CoA) (r) (EC 2.3.1.9), encoded by WP_019192555.1.
- 3-Oxotetradecanoyl-CoA + H+ + NADH <=> (S)-3-Hydroxytetradecanoyl-CoA + NAD+ in the cytosol. 3-hydroxyacyl-CoA dehydrogenase (3-oxotetradecanoyl-CoA) (EC 1.1.1.35), encoded by WP_019192552.1 or WP_019192556.1.
- (S)-3-Hydroxytetradecanoyl-CoA <=> H2O + Trans-Tetradec-2-enoyl-CoA in the cytosol. 3-hydroxyacyl-CoA dehydratase (3-hydroxytetradecanoyl-CoA) (EC 4.2.1.74), encoded by WP_019192557.1.
- FAD + Tetradecanoyl-CoA (n-C14:0CoA) <=> FADH2 + Trans-Tetradec-2-enoyl-CoA in the cytosol. Acyl-CoA dehydrogenase (tetradecanoyl-CoA) (EC 1.3.99.3), encoded by WP_019192687.1.
- Tetradecenoyl-CoA (n-C14:1CoA) <=> Trans-Tetradec-2-enoyl-CoA in the cytosol. 3-cis-2-trans-enoyl-CoA isomerase (EC 5.3.3.8), encoded by WP_019192557.1.
- Acetyl-CoA + Tetradecanoyl-CoA (n-C14:0CoA) <=> 3-Oxohexadecanoyl-CoA + CoA in the cytosol. Acetyl-CoA C-acyltransferase (tetradecanoyl-CoA) (r) (EC 2.3.1.9), encoded by WP_019192555.1.
- 3-Oxohexadecanoyl-CoA + H+ + NADH <=> (S)-3-Hydroxyhexadecanoyl-CoA + NAD+ in the cytosol. 3-hydroxyacyl-CoA dehydrogenase (3-oxohexadecanoyl-CoA) (EC 1.1.1.35), encoded by WP_019192552.1 or WP_019192556.1.
- (S)-3-Hydroxyhexadecanoyl-CoA <=> H2O + Trans-Hexadec-2-enoyl-CoA in the cytosol. 3-hydroxyacyl-CoA dehydratase (3-hydroxyhexadecanoyl-CoA) (EC 4.2.1.74), encoded by WP_019192557.1.
- FAD + Palmitoyl-CoA (n-C16:0CoA) <=> FADH2 + Trans-Hexadec-2-enoyl-CoA in the cytosol. Acyl-CoA dehydrogenase (hexadecanoyl-CoA) (EC 1.3.99.3), encoded by WP_019192687.1.
- Hexadecenoyl-CoA (n-C16:1CoA) <=> Trans-Hexadec-2-enoyl-CoA in the cytosol. 3-cis-2-trans-enoyl-CoA isomerase (EC 5.3.3.8), encoded by WP_019192557.1.
- 3-Oxooctadecanoyl-CoA + CoA <=> Acetyl-CoA + Palmitoyl-CoA (n-C16:0CoA) in the cytosol. Acetyl-CoA acyltransferase (hexadecanoyl-CoA), (r), encoded by WP_019192555.1.
- Acetyl-CoA + ATP + Bicarbonate => ADP + H+ + Malonyl-CoA + Phosphate in the cytosol. Acetyl-CoA carboxylase (EC 6.4.1.2), no gene assigned.
- Acyl carrier protein + Malonyl-CoA <=> CoA + Malonyl-[acyl-carrier protein] in the cytosol. Malonyl-CoA-ACP transacylase (EC 2.3.1.86), no gene assigned.
- Dodecanoyl-CoA (n-C12:0CoA) + FAD => Trans-Dodec-2-enoyl-CoA + FADH2 in the cytosol. Acyl-CoA dehydrogenase (dodecanoyl-CoA) (EC 1.3.99.3), encoded by WP_019192687.1.
- (S)-3-Hydroxydodecanoyl-CoA <=> Trans-Dodec-2-enoyl-CoA + H2O in the cytosol. 3-hydroxyacyl-CoA dehydratase (3-hydroxydodecanoyl-CoA) (EC 4.2.1.74), encoded by WP_019192557.1.
- FAD + Stearoyl-CoA (n-C18:0CoA) <=> FADH2 + Trans-Octadec-2-enoyl-CoA in the cytosol. Acyl-CoA dehydrogenase (octadecanoyl-CoA), encoded by WP_019192687.1.
- Octadecenoyl-CoA (n-C18:1CoA) <=> Trans-Octadec-2-enoyl-CoA in the cytosol. 3-cis-2-trans-enoyl-CoA isomerase (EC 5.3.3.8), encoded by WP_019192557.1.
- (S)-3-Hydroxyoctadecanoyl-CoA <=> H2O + Trans-Octadec-2-enoyl-CoA in the cytosol. 3-hydroxyacyl-CoA dehydratase (3-hydroxyoctadecanoyl-CoA) (EC 4.2.1.134), encoded by WP_019192557.1.
- 3-Oxododecanoyl-CoA + H+ + NADH <=> (S)-3-Hydroxydodecanoyl-CoA + NAD+ in the cytosol. 3-hydroxyacyl-CoA dehydrogenase (3-oxododecanoyl-CoA) (EC 1.1.1.35), encoded by WP_019192552.1 or WP_019192556.1.
- 3-Oxooctadecanoyl-CoA + H+ + NADH <=> (S)-3-Hydroxyoctadecanoyl-CoA + NAD+ in the cytosol. 3-hydroxyacyl-CoA dehydrogenase (3-oxooctadecanoyl-CoA), peroxisomal (EC 1.1.1.35), encoded by WP_019192552.1 or WP_019192556.1.

Subsystem: Membrane Lipid Metabolism